EMBL GEMs Paenibacillus larvae subsp larvae ATCC 9545: Alanine and Aspartate Metabolism
Organism: Paenibacillus larvae subsp larvae ATCC 9545
4 reactions and 7 genes.
The model file names no subsystems; reactions are grouped by the subsystem or pathway that their identifiers have in BiGG, VMH, KEGG or MetaCyc, so a group may be only a fragment of its pathway.

- L-Alanine <=> D-Alanine in the cytosol. Alanine racemase (EC 5.1.1.1), encoded by WP_023485408.1.
- 2-Oxoglutarate + L-Alanine <=> L-Glutamate + Pyruvate in the cytosol. L-alanine transaminase (EC 2.6.1.2), encoded by WP_042119337.1.
- 2-Oxoglutarate + L-Aspartate <=> L-Glutamate + Oxaloacetate in the cytosol. Aspartate transaminase (EC 2.6.1.1), encoded by WP_023483330.1 or WP_023485569.1 or WP_036654263.1.
- L-Aspartate + ATP + L-Glutamine + H2O => AMP + L-Asparagine + L-Glutamate + H+ + Diphosphate in the cytosol. Asparagine synthase (glutamine-hydrolysing) (EC 6.3.5.4), encoded by WP_023484298.1 or WP_024094872.1.